Organism: Carpinus fangiana
Source: MapMan bin assignment (PLAZA 5.0)

Genes assigned to this bin (1):
- Cfa026677

MapMan bin: RNA processing > messenger ribonucleoparticle (mRNP) export > TREX/THO mRNP trafficking complex > THO subcomplex > component THOC3/Tex1
Identifier: 16.10.1.1.3
Parent bin: RNA processing > messenger ribonucleoparticle (mRNP) export > TREX/THO mRNP trafficking complex > THO subcomplex
